Nucleotide metabolism > purines > catabolism > allantoinase
Lupinus albus, MapMan bin assignment (PLAZA 5.0)

Identifier: 6.1.5.7
Parent bin: Nucleotide metabolism > purines > catabolism

Genes assigned to this bin (1):
- Lalb_Chr15g0089871
